Protein biosynthesis > mRNA quality control > Exon Junction complex (EJC) > core components
Tripterygium wilfordii, MapMan bin assignment (PLAZA 5.0)

Identifier: 17.3.1.1
Parent bin: Protein biosynthesis > mRNA quality control > Exon Junction complex (EJC)
Child terms with annotated genes: Protein biosynthesis > mRNA quality control > Exon Junction complex (EJC) > core components > helicase component eIF4A3 (2); Protein biosynthesis > mRNA quality control > Exon Junction complex (EJC) > core components > component Magoh (2); Protein biosynthesis > mRNA quality control > Exon Junction complex (EJC) > core components > component Y14 (3); Protein biosynthesis > mRNA quality control > Exon Junction complex (EJC) > core components > component CASC3 (3)

Protein biosynthesis > mRNA quality control > Exon Junction complex (EJC) > core components > helicase component eIF4A3 (2):
- TWI74G0949
- TWI77G0023

Protein biosynthesis > mRNA quality control > Exon Junction complex (EJC) > core components > component Magoh (2):
- TWI23G1276
- TWI59G0764

Protein biosynthesis > mRNA quality control > Exon Junction complex (EJC) > core components > component Y14 (3):
TWI32G0677 TWI34G0098 TWI60G0042

Protein biosynthesis > mRNA quality control > Exon Junction complex (EJC) > core components > component CASC3 (3):
TWI75G0984, TWI12G0521, TWI18G0488
